Organism: Psychroflexus aurantiacus. Proteins placed by automatic annotation (unreviewed entries).

Sub-pathway: AMP from ADP
Step 1 of 1: adenylate kinase (EC 2.7.4.3). Genes: adk (G3567_03940, A0A6B3R650)
  AMP + ATP = 2 ADP [RHEA:12973]

Sub-pathway: AMP from adenine
Step 1 of 1: adenine phosphoribosyltransferase (EC 2.4.2.7). Genes: apt (G3567_12440, A0A6B3R2R7)
  AMP + diphosphate = 5-phospho-alpha-D-ribose 1-diphosphate + adenine [RHEA:16609]

Pathway: AMP biosynthesis via salvage pathway (purine metabolism) in Psychroflexus aurantiacus.
